RECEPTOR_LIKE_CYTOPLASMIC_KINASE_I_PPC:1.15.1
Gossypium arboreum, PlantGSEA

PPC:1.15.1 Receptor Like Cytoplasmic Kinase I

Genes (9):
- Cotton_A_37332
- Cotton_A_08184
- Cotton_A_10002
- Cotton_A_30061
- Cotton_A_11637
- Cotton_A_24282
- Cotton_A_26055
- Cotton_A_10150
- Cotton_A_13831
